Organism: Chlorella variabilis. Proteins placed by automatic annotation (unreviewed entries).

Member: 2-methoxy-6-polyprenyl-1,4-benzoquinol methylase (EC 2.1.1.201). Genes: COQ5 (CHLNCDRAFT_135406, E1ZI57)
  a 2-methoxy-6-(all-trans-polyprenyl)benzene-1,4-diol + S-adenosyl-L-methionine = a 5-methoxy-2-methyl-3-(all-trans-polyprenyl)benzene-1,4-diol + S-adenosyl-L-homocysteine + H(+) [RHEA:28286]
Member: 4-hydroxy-3-methoxy-5-polyprenylbenzoate decarboxylase (EC 4.1.1.130). Genes: CHLNCDRAFT_141230 (E1ZSD8)
  a 4-hydroxy-3-methoxy-5-(all-trans-polyprenyl)benzoate + H(+) = a 2-methoxy-6-(all-trans-polyprenyl)phenol + CO2 [RHEA:81179]
Other members. Genes: CHLNCDRAFT_50671 (E1Z7Z3)

Pathway: ubiquinone biosynthesis (cofactor biosynthesis) in Chlorella variabilis.
